MapMan bin: Redox homeostasis > chloroplast redox homeostasis > 2-Cys peroxiredoxin activities > atypical 2-Cys peroxiredoxin (PrxQ)
Species: Cyanidioschyzon merolae
Database: MapMan bin assignment (Mercator4 X4, Ensembl Plants 39)
Identifier: 10.5.3.2
Parent bin: Redox homeostasis > chloroplast redox homeostasis > 2-Cys peroxiredoxin activities

Genes assigned to this bin (1):
- CYME_CMI112C (peroxiredoxin Q)
